MapMan bin: Protein homeostasis > ubiquitin-proteasome system > ubiquitin-fold protein conjugation > UFM conjugation > UFM-activating E1 protein
Species: Musa acuminata
Database: MapMan bin assignment (PLAZA 5.0)
Identifier: 19.2.2.6.2
Parent bin: Protein homeostasis > ubiquitin-proteasome system > ubiquitin-fold protein conjugation > UFM conjugation

Genes assigned to this bin (1):
- Ma08_g18980
